Pathway: Human cytomegalovirus infection - Gorilla gorilla gorilla (western lowland gorilla)
KEGG pathway ggo05163
Organism: Gorilla gorilla gorilla (western lowland gorilla) (Eukaryotes > Animals > Mammals > Primates)
Genes are placed on KEGG's reference pathway by orthology. The organism may not use every step.
Class: Human Diseases > Infectious disease: viral

Interactions and regulation (reference wiring, genes placed by orthology):
  Key: -> activation, -| inhibition, => induced expression, =| repressed expression, --- binding, -+- dissociation, ..> indirect effect, -/- lost interaction, ... state change.
  PDGFRA -> PIK3CA group (PIK3CA, PIK3CD, PIK3CB, PIK3R3, PIK3R1, PIK3R2); GRB2
  GRB2 -> SOS1/SOS2
  SOS1/SOS2 -> HRAS/KRAS/NRAS
  HRAS/KRAS/NRAS -> RAF1
  RAF1 -> MAP2K1/MAP2K2 (phosphorylation)
  MAP2K1/MAP2K2 -> MAPK3/MAPK1 (phosphorylation)
  MAPK3/MAPK1 -> ELK1; SP1
  PIK3CA group -> Phosphatidylinositol-3,4,5-trisphosphate
  Phosphatidylinositol-3,4,5-trisphosphate -> AKT2/AKT3/AKT1
  AKT2/AKT3/AKT1 -> IKBKG group (IKBKG, CHUK, IKBKB, 115932121 [IKBKG]) (phosphorylation)
  AKT2/AKT3/AKT1 -| the complex of TSC2 + TSC1
  the complex of TSC2 + TSC1 -| RHEB/129525003 [RHEB]
  RHEB/129525003 [RHEB] -> MTOR
  MTOR -| EIF4EBP1 (phosphorylation)
  MTOR -> RPS6KB1/RPS6KB2 (phosphorylation)
  IKBKG group -> NFKB1/RELA (indirect effect)
  EGFR -> GRB2
  EGFR -> PIK3CA group (indirect effect)
  TNF -> TNFRSF1A
  TNFRSF1A -> the complex of RIPK1 + TRADD + TRAF5 + TRAF2
  the complex of RIPK1 + TRADD + TRAF5 + TRAF2 -> IKBKG group
  IKBKG group phosphorylates NFKBIA
  NFKBIA -+- NFKB1/RELA
  NFKB1/RELA => CCL2; CCL5; CXCL8; IL6
  the complex of ITGAV + ITGB3 -> SRC
  SRC -> RAC1/RAC2/RAC3
  RAC1/RAC2/RAC3 -| RHOA
  CGAS -> Cyclic GMP-AMP
  Cyclic GMP-AMP -> STING1
  STING1 -> TBK1
  TBK1 -> IRF3 (phosphorylation)
  IRF3 => IFNA21 group (IFNA21, IFNA6, IFNA2, IFNA8, 101138981 [IFNA], 101139336 [IFNA], 101139713 [IFNA], 101140412 [IFNA], 101141543 [IFNA], 101142673 [IFNA], 115935827 [IFNA], 115935828 [IFNA], 115935829 [IFNA], 115935831 [IFNA], 115935832 [IFNA], 115935833 [IFNA], 115935834 [IFNA], 134756937 [IFNA]); IFNB1
  IL1B -> IL1R1
  IL1R1 -> IKBKG group (indirect effect)
  GNB1 group (GNB1, GNB2, GNB3, GNB4, GNB5, GNG2, GNG3, GNG4, GNG5, GNG5B, GNG7, GNG8, GNG10, GNG11, GNG14, GNG12, GNG13, GNGT1, GNGT2, 109027862 [GNG5], 115936218 [GNG5], 109023336 [GNG10], 109028453 [GNG10]) -> PIK3CA group
  AKT2/AKT3/AKT1 -> IKBKG group (phosphorylation)
  GNAQ group (GNAQ, GNA11, 101149632 [GNA11], 129531713 [GNA11]) -> PLCB3 group (PLCB3, PLCB2, PLCB1, PLCB4)
  PLCB3 group -> D-myo-Inositol 1,4,5-trisphosphate; Diacylglycerol
  D-myo-Inositol 1,4,5-trisphosphate -> ITPR1/ITPR2/ITPR3
  Calcium cation -> CALM2 group (CALM2, CALML4, CALM1, CALML5, CALML3, CALM3, CALML6, 101140627 [CALM])
  CALM2 group --- PPP3CB group (PPP3CB, PPP3CA, PPP3CC, PPP3R2, PPP3R1)
  PPP3CB group -> NFATC1 group (NFATC1, NFATC2, NFATC3, NFATC4) (dephosphorylation)
  NFATC1 group => CXCL8; PTGS2
  PTGS2 -> Prostaglandin E2 (indirect effect)
  Prostaglandin E2 -> PTGER1 group (PTGER1, PTGER2, PTGER3, PTGER4)
  PTGER1 group -> GNAS/101132215 [GNAS]; GNAI3 group (GNAI3, GNAI2, GNAI1, GNAO1); GNB1 group
  PIK3CA group -> AKT2/AKT3/AKT1 (indirect effect)
  AKT2/AKT3/AKT1 -| GSK3B
  GSK3B -| CTNNB1
  CTNNB1 => CCND1/101144860 [CCND1]; MYC
  GNAI3 group -| ADCY1 group (ADCY1, ADCY2, ADCY3, ADCY4, ADCY5, ADCY6, ADCY7, ADCY8, ADCY9)
  ADCY1 group -> PRKACB/PRKACG/PRKACA (indirect effect)
  PRKACB/PRKACG/PRKACA -> CTNNB1 (indirect effect)
  GNAS/101132215 [GNAS] -> ADCY1 group
  GNA12/GNA13 -> ARHGEF1 group (ARHGEF1, ARHGEF11, ARHGEF12, AKAP13)
  ARHGEF1 group -> RHOA
  RHOA -> ROCK1/ROCK2
  ROCK1/ROCK2 -> CTNNB1
  IL6 -> IL6R
  IL6R -> JAK1
  JAK1 -> STAT3
  STAT3 => CCND1/101144860 [CCND1]; PTGS2; VEGFA
  GNB1 group -> PLCB3 group
  GNB1 group -> RHOA (indirect effect)
  RHOA -> MAP2K6 (indirect effect)
  MAP2K6 -> MAPK12 group (MAPK12, MAPK11, MAPK13, MAPK14)
  MAPK12 group -> CREB1 group (CREB1, ATF2, ATF4, CREB3L2, CREB3, CREB3L1, CREB3L4, CREB3L3, CREB5, ATF6B, 101153927 [ATF4]) (indirect effect)
  CXCL12 -> CXCR4
  CXCR4 -> GNB1 group
  PRKACB/PRKACG/PRKACA -> CREB1 group
  Calcium cation -> PRKCA/PRKCB/PRKCG
  PRKCA/PRKCB/PRKCG -> PTK2B (indirect effect)
  PTK2B -> the complex of PTK2 + CRKL/CRK + BCAR1 + PXN
  IL10RA/IL10RB -> JAK1
  the complex of TAP1/TAP2 + TAPBP --- the complex of PDIA3/101124269 [PDIA3] + CALR
  the complex of PDIA3/101124269 [PDIA3] + CALR --- MHC-G group (MHC-G, 101141279 [MHC1], 101142134 [MHC1], 101142998 [MHC1], 101143108 [MHC1], 101143844 [MHC1], 101144465 [MHC1], 101153360 [MHC1], 115930068 [MHC1], 115934970 [MHC1])
  MHC-G group --- B2M
  CDKN2A -| MDM2
  MDM2 -| TP53
  TP53 => CDKN1A
  CDKN1A -| the complex of CDK4/CDK6 + CCND1/101144860 [CCND1]
  the complex of CDK4/CDK6 + CCND1/101144860 [CCND1] phosphorylates RB1
  RB1 -+- E2F1/E2F2/E2F3
  CCL5 -> CCR1/CCR3/CCR5
  CDKN2A -| the complex of CDK4/CDK6 + CCND1/101144860 [CCND1]
  TNFRSF1A --- TRADD
  TRADD -> FADD
  FADD -> CASP8
  CASP8 -> BID; CASP3
  BID -> BAX; BAK1
  BAK1 -> CYCS group (CYCS, 101126237 [CYC], 101129170 [CYC], 101146129 [CYC], 101152462 [CYC], 109023149 [CYC], 109025909 [CYC], 109027916 [CYC], 115932158 [CYC], 115933428 [CYC], 129524120 [CYC], 129526136 [CYC], 129526436 [CYC], 129527250 [CYC])
  CYCS group -> CASP9
  CASP9 -> CASP3
  BAX -> CYCS group
  FASLG -> FAS
  FAS -> FADD

Genes:
  PIK3CA (101143811): phosphatidylinositol 4,5-bisphosphate 3-kinase catalytic subunit alpha isoform [K00922; EC 2.7.1.153]
  PIK3CD (101146434): phosphatidylinositol 4,5-bisphosphate 3-kinase catalytic subunit delta isoform isoform X1 [K00922; EC 2.7.1.153]
  PIK3CB (101152123): phosphatidylinositol 4,5-bisphosphate 3-kinase catalytic subunit beta isoform [K00922; EC 2.7.1.153]
  CDK4 (101147065): cyclin-dependent kinase 4 [K02089; EC 2.7.11.22]
  CDK6 (109023121): cyclin-dependent kinase 6 [K02091; EC 2.7.11.22]
  CTNNB1 (101138779): catenin beta-1 isoform X1 [K02105]
  BAX (101152769): apoptosis regulator BAX isoform X3 [K02159]
  CALM2 (101139013): calmodulin-2 isoform X1 [K02183]
  CALML4 (101139397): calmodulin-like protein 4 isoform X1 [K02183]
  101140627: calmodulin-2-like [K02183]
  CALM1 (101149474): calmodulin-1 [K02183]
  CALML5 (101151113): calmodulin-like protein 5 [K02183]
  CALML3 (101151475): calmodulin-like protein 3 [K02183]
  CALM3 (129528583): calmodulin-3 [K02183]
  CALML6 (129532589): calmodulin-like protein 6 isoform X1 [K02183]
  CASP3 (101126742): caspase-3 isoform X1 [K02187; EC 3.4.22.56]
  FADD (101134274): FAS-associated death domain protein [K02373]
  NFKB1 (101153465): nuclear factor NF-kappa-B p105 subunit isoform X1 [K02580]
  PIK3R3 (101129336): phosphatidylinositol 3-kinase regulatory subunit gamma isoform X1 [K02649]
  PIK3R1 (101130978): phosphatidylinositol 3-kinase regulatory subunit alpha isoform X2 [K02649]
  PIK3R2 (101135298): phosphatidylinositol 3-kinase regulatory subunit beta [K02649]
  PRKCA (101124828): protein kinase [K02677; EC 2.7.11.13]
  HRAS (101136425): GTPase HRas isoform X1 [K02833]
  RIPK1 (101153833): receptor-interacting serine/threonine-protein kinase 1 isoform X1 [K02861; EC 2.7.11.1]
  GSK3B (101125534): glycogen synthase kinase-3 beta isoform X1 [K03083; EC 2.7.11.26]
  SOS1 (101130824): son of sevenless homolog 1 isoform X1 [K03099]
  SOS2 (101137539): son of sevenless homolog 2 [K03099]
  TNF (129534132): tumor necrosis factor [K03156]
  TNFRSF1A (101149216): tumor necrosis factor receptor superfamily member 1A [K03158]
  TRADD (101146975): tumor necrosis factor receptor type 1-associated DEATH domain protein isoform X1 [K03171]
  TRAF2 (101144745): TNF receptor-associated factor 2 isoform X1 [K03173; EC 2.3.2.27]
  CCR1 (101150910): C-C chemokine receptor type 1 [K04176]
  CCR3 (101151267): C-C chemokine receptor type 3 isoform X3 [K04178]
  CCR5 (101153198): C-C chemokine receptor type 5 [K04180]
  CXCR4 (101137662): C-X-C chemokine receptor type 4 isoform X1 [K04189]
  PTGER1 (101137227): prostaglandin E2 receptor EP1 subtype [K04258]
  PTGER2 (101150673): prostaglandin E2 receptor EP2 subtype [K04259]
  PTGER3 (101130056): prostaglandin E2 receptor EP3 subtype isoform X5 [K04260]
  PTGER4 (101152623): prostaglandin E2 receptor EP4 subtype isoform X1 [K04261]
  PRKACB (101134260): cAMP-dependent protein kinase catalytic subunit beta isoform X1 [K04345; EC 2.7.11.11]
  PRKACG (101151469): cAMP-dependent protein kinase catalytic subunit gamma [K04345; EC 2.7.11.11]
  PRKACA (129528907): cAMP-dependent protein kinase catalytic subunit alpha isoform X1 [K04345; EC 2.7.11.11]
  GNA12 (101147243): guanine nucleotide-binding protein subunit alpha-12 isoform X1 [K04346]
  GNG14 (101139427): LOW QUALITY PROTEIN: putative guanine nucleotide-binding protein G(I)/G(S)/G(O) subunit gamma-14 [K04347]
  GNG12 (101147632): guanine nucleotide-binding protein G(I)/G(S)/G(O) subunit gamma-12 [K04347]
  PPP3CB (101132713): serine/threonine-protein phosphatase 2B catalytic subunit beta isoform isoform X1 [K04348; EC 3.1.3.16]
  PPP3CA (101144930): serine/threonine-protein phosphatase 2B catalytic subunit alpha isoform isoform X1 [K04348; EC 3.1.3.16]
  PPP3CC (101146305): serine/threonine-protein phosphatase 2B catalytic subunit gamma isoform isoform X1 [K04348; EC 3.1.3.16]
  EGFR (101126190): epidermal growth factor receptor isoform X1 [K04361; EC 2.7.10.1]
  PDGFRA (101124928): platelet-derived growth factor receptor alpha isoform X2 [K04363; EC 2.7.10.1]
  GRB2 (101133976): growth factor receptor-bound protein 2 [K04364]
  RAF1 (101136454): RAF proto-oncogene serine/threonine-protein kinase isoform X3 [K04366; EC 2.7.11.1]
  MAP2K1 (101132391): dual specificity mitogen-activated protein kinase kinase 1 isoform X1 [K04368; EC 2.7.12.2]
  MAP2K2 (101126885): dual specificity mitogen-activated protein kinase kinase 2 [K04369; EC 2.7.12.2]
  MAPK3 (101135988): LOW QUALITY PROTEIN: mitogen-activated protein kinase 3 [K04371; EC 2.7.11.24]
  MAPK1 (101140164): mitogen-activated protein kinase 1 [K04371; EC 2.7.11.24]
  ATF4 (101139584): cyclic AMP-dependent transcription factor ATF-4 [K04374]
  101153927: cyclic AMP-dependent transcription factor ATF-4 [K04374]
  ELK1 (101133308): LOW QUALITY PROTEIN: ETS domain-containing protein Elk-1 [K04375]
  MYC (101137026): myc proto-oncogene protein [K04377]
  IL1R1 (101133600): interleukin-1 receptor type 1 isoform X1 [K04386]
  FASLG (101137781): tumor necrosis factor ligand superfamily member 6 isoform X1 [K04389]
  FAS (101152441): tumor necrosis factor receptor superfamily member 6 isoform X3 [K04390]
  RAC1 (101135430): ras-related C3 botulinum toxin substrate 1 [K04392]
  CASP8 (101138898): caspase-8 isoform X1 [K04398; EC 3.4.22.61]
  CASP9 (101130414): caspase-9 isoform X1 [K04399; EC 3.4.22.62]
  MAP2K6 (101142374): dual specificity mitogen-activated protein kinase kinase 6 [K04433; EC 2.7.12.2]
  CRKL (101127403): crk-like protein [K04438]
  CRK (101154185): adapter molecule crk isoform X1 [K04438]
  MAPK12 (101134492): mitogen-activated protein kinase 12 isoform X1 [K04441; EC 2.7.11.24]
  MAPK11 (101134843): mitogen-activated protein kinase 11 [K04441; EC 2.7.11.24]
  MAPK13 (101148438): mitogen-activated protein kinase 13 isoform X3 [K04441; EC 2.7.11.24]
  MAPK14 (101152640): mitogen-activated protein kinase 14 isoform X1 [K04441; EC 2.7.11.24]
  NFATC1 (101147593): nuclear factor of activated T-cells, cytoplasmic 1 isoform X1 [K04446]
  NFATC1 (115931411): nuclear factor of activated T-cells, cytoplasmic 1 isoform X1 [K04446]
  ATF2 (101135003): cyclic AMP-dependent transcription factor ATF-2 isoform X1 [K04450]
  TP53 (101133524): cellular tumor antigen p53 isoform X3 [K04451]
  AKT2 (101137723): RAC-beta serine/threonine-protein kinase isoform X1 [K04456; EC 2.7.11.1]
  AKT3 (101138019): RAC-gamma serine/threonine-protein kinase [K04456; EC 2.7.11.1]
  AKT1 (129526696): RAC-alpha serine/threonine-protein kinase [K04456; EC 2.7.11.1]
  CHUK (101137405): inhibitor of nuclear factor kappa-B kinase subunit alpha isoform X1 [K04467; EC 2.7.11.10]
  CCND1 (101130447): G1/S-specific cyclin-D1 [K04503]
  101144860: G1/S-specific cyclin-D1 [K04503]
  RHOA (101134778): transforming protein RhoA [K04513]
  ROCK1 (101154194): rho-associated protein kinase 1 [K04514; EC 2.7.11.39]
  IL1B (101130571): interleukin-1 beta [K04519]
  GNAO1 (101150695): guanine nucleotide-binding protein G(o) subunit alpha isoform X1 [K04534]
  GNB1 (101154353): guanine nucleotide-binding protein G(I)/G(S)/G(T) subunit beta-1 [K04536]
  GNB2 (101139939): guanine nucleotide-binding protein G(I)/G(S)/G(T) subunit beta-2 [K04537]
  GNB4 (101146603): guanine nucleotide-binding protein subunit beta-4 [K04538]
  GNB5 (101145049): guanine nucleotide-binding protein subunit beta-5 [K04539]
  GNG3 (101153772): guanine nucleotide-binding protein G(I)/G(S)/G(O) subunit gamma-3 [K04540]
  GNG4 (101141949): guanine nucleotide-binding protein G(I)/G(S)/G(O) subunit gamma-4 [K04541]
  GNG5 (101138742): guanine nucleotide-binding protein G(I)/G(S)/G(O) subunit gamma-5 isoform X2 [K04542]
  GNG5B (109024751): guanine nucleotide-binding protein G(I)/G(S)/G(O) subunit gamma-5 [K04542]
  109027862: guanine nucleotide-binding protein G(I)/G(S)/G(O) subunit gamma-5 [K04542]
  115936218: guanine nucleotide-binding protein G(I)/G(S)/G(O) subunit gamma-5 [K04542]
  GNG7 (101140639): guanine nucleotide-binding protein G(I)/G(S)/G(O) subunit gamma-7 [K04543]
  GNG8 (129528587): guanine nucleotide-binding protein G(I)/G(S)/G(O) subunit gamma-8 [K04544]
  GNG10 (101148095): guanine nucleotide-binding protein G(I)/G(S)/G(O) subunit gamma-10 [K04545]
  109023336: guanine nucleotide-binding protein G(I)/G(S)/G(O) subunit gamma-10 [K04545]
  109028453: guanine nucleotide-binding protein G(I)/G(S)/G(O) subunit gamma-10 [K04545]
  GNG11 (101139938): guanine nucleotide-binding protein G(I)/G(S)/G(O) subunit gamma-11 [K04546]
  GNG13 (101133147): guanine nucleotide-binding protein G(I)/G(S)/G(O) subunit gamma-13 [K04547]
  GNGT1 (101139212): guanine nucleotide-binding protein G(T) subunit gamma-T1 [K04548]
  GNGT2 (101134560): guanine nucleotide-binding protein G(I)/G(S)/G(O) subunit gamma-T2 [K04549]
  GNAI3 (101125616): guanine nucleotide-binding protein G(i) subunit alpha [K04630]
  GNAI2 (101150178): guanine nucleotide-binding protein G(I) subunit alpha-2 isoform X1 [K04630]
  GNAI1 (101154597): guanine nucleotide-binding protein G(i) subunit alpha-1 [K04630]
  101132215: neuroendocrine secretory protein 55 [K04632]
  GNAS (109023045): guanine nucleotide-binding protein G(s) subunit alpha isoform X10 [K04632]
  GNAQ (101149651): guanine nucleotide-binding protein G(q) subunit alpha [K04634]
  GNA11 (101129671): guanine nucleotide-binding protein subunit alpha-11 [K04635]
  101149632: guanine nucleotide-binding protein subunit alpha-11 [K04635]
  129531713: guanine nucleotide-binding protein subunit alpha-11 [K04635]
  GNA13 (101152866): guanine nucleotide-binding protein subunit alpha-13 isoform X1 [K04639]
  SP1 (129525695): transcription factor Sp1 isoform X1 [K04684]
  RPS6KB1 (101126746): ribosomal protein S6 kinase beta-1 isoform X1 [K04688; EC 2.7.11.1]
  RPS6KB2 (101134525): ribosomal protein S6 kinase beta-2 [K04688; EC 2.7.11.1]
  STAT3 (101135038): signal transducer and activator of transcription 3 isoform X1 [K04692]
  BID (101142032): BH3-interacting domain death agonist [K04726]
  NFKBIA (101128204): NF-kappa-B inhibitor alpha [K04734]
  RELA (101150285): transcription factor p65 [K04735]
  ITPR1 (101151145): inositol 1,4,5-trisphosphate receptor type 1 isoform X1 [K04958]
  ITPR2 (101151502): inositol 1,4,5-trisphosphate receptor type 2 [K04959]
  ITPR3 (101124725): inositol 1,4,5-trisphosphate receptor type 3 isoform X6 [K04960]
  CXCR2 (101151143): C-X-C chemokine receptor type 2 [K05050]
  IL6R (101130311): interleukin-6 receptor subunit alpha isoform X1 [K05055]
  IL10RA (101153778): interleukin-10 receptor subunit alpha isoform X1 [K05134]
  IL10RB (101138228): interleukin-10 receptor subunit beta isoform X2 [K05135]
  IL6 (101151687): interleukin-6 isoform X1 [K05405]
  101139671: uncharacterized protein LOC101139671 [K05408]
  CCL3 (101153934): C-C motif chemokine 3 [K05408]
  129533794: C-C motif chemokine 3-like 1 [K05408]
  TBK1 (101138038): serine/threonine-protein kinase TBK1 isoform X1 [K05410; EC 2.7.11.10]
  IRF3 (101144709): interferon regulatory factor 3 isoform X2 [K05411]
  IFNA21 (101137870): interferon alpha-21 [K05414]
  101138981: interferon alpha-17 [K05414]
  101139336: interferon alpha-16 [K05414]
  101139713: interferon alpha-14 [K05414]
  101140412: interferon alpha-5 [K05414]
  IFNA6 (101141176): interferon alpha-6 [K05414]
  101141543: interferon alpha-1/13 [K05414]
  IFNA2 (101141916): interferon alpha-2 [K05414]
  IFNA8 (101142301): interferon alpha-8 [K05414]
  101142673: interferon alpha-1/13 [K05414]
  115935827: interferon alpha-4 [K05414]
  115935828: interferon alpha-7 [K05414]
  115935829: interferon alpha-4-like [K05414]
  115935831: interferon alpha-16-like [K05414]
  115935832: interferon alpha-7 [K05414]
  115935833: interferon alpha-7 [K05414]
  115935834: interferon alpha-7 [K05414]
  134756937: interferon alpha [K05414]
  IFNB1 (101137136): interferon beta [K05415]
  VEGFA (101131949): vascular endothelial growth factor [K05448]
  CX3CL1 (101137562): fractalkine [K05508]
  TAP1 (101135419): antigen peptide transporter 1 [K05653; EC 7.4.2.14]
  TAP2 (101135772): antigen peptide transporter 2 [K05654; EC 7.4.2.14]
  SRC (101153251): proto-oncogene tyrosine-protein kinase Src [K05704; EC 2.7.10.2]
  PTK2 (101128620): focal adhesion kinase 1 isoform X1 [K05725; EC 2.7.10.2]
  BCAR1 (101132653): breast cancer anti-estrogen resistance protein 1 isoform X2 [K05726]
  PXN (101127935): paxillin isoform X9 [K05760]
  PLCB3 (101129357): 1-phosphatidylinositol 4,5-bisphosphate phosphodiesterase beta-3 [K05858; EC 3.1.4.11]
  PLCB2 (101140350): 1-phosphatidylinositol 4,5-bisphosphate phosphodiesterase beta-2 isoform X1 [K05858; EC 3.1.4.11]
  PLCB1 (101153613): 1-phosphatidylinositol 4,5-bisphosphate phosphodiesterase beta-1 isoform X1 [K05858; EC 3.1.4.11]
  PLCB4 (101154323): 1-phosphatidylinositol 4,5-bisphosphate phosphodiesterase beta-4 [K05858; EC 3.1.4.11]
  CREB1 (101144410): cyclic AMP-responsive element-binding protein 1 isoform X4 [K05870]
  PTK2B (101135800): protein-tyrosine kinase 2-beta isoform X1 [K05871; EC 2.7.10.2]
  PPP3R2 (101144871): calcineurin subunit [K06268]
  PPP3R1 (115933538): calcineurin subunit [K06268]
  ITGAV (101148851): integrin alpha-V [K06487]
  ITGB3 (101149719): integrin beta-3 [K06493]
  RB1 (101133237): retinoblastoma-associated protein isoform X1 [K06618]
  E2F3 (101138211): transcription factor E2F3 isoform X3 [K06620]
  CDKN2A (101145463): cyclin-dependent kinase inhibitor 2A isoform X1 [K06621]
  CDKN1A (101126640): cyclin-dependent kinase inhibitor 1 isoform X1 [K06625]
  MDM2 (101129964): E3 ubiquitin-protein ligase Mdm2 isoform X1 [K06643; EC 2.3.2.27]
  101141279: MHC class I antigen [K06751]
  101142134: MHC class I antigen [K06751]
  101142998: MHC class I antigen [K06751]
  101143108: MHC class I antigen [K06751]
  MHC-G (101143843): HLA class I histocompatibility antigen, alpha chain G-like isoform X1 [K06751]
  101143844: MHC class I antigen [K06751]
  101144465: MHC class I antigen [K06751]
  101153360: MHC class I antigen [K06751]
  115930068: MHC class I antigen [K06751]
  115934970: class I histocompatibility antigen, Gogo-A*0401 alpha chain isoform X1 [K06751]
  MTOR (101138990): serine/threonine-protein kinase mTOR [K07203; EC 2.7.11.1]
  EIF4EBP1 (101145454): eukaryotic translation initiation factor 4E-binding protein 1 [K07205]
  TSC1 (101137273): hamartin isoform X2 [K07206]
  TSC2 (101137934): tuberin isoform X1 [K07207]
  RHEB (101125222): GTP-binding protein Rheb [K07208]
  129525003: Ras homolog enriched in brain [K07208]
  IKBKB (101141659): inhibitor of nuclear factor kappa-B kinase subunit beta isoform X1 [K07209; EC 2.7.11.10]
  IKBKG (101145841): NF-kappa-B essential modulator isoform X1 [K07210]
  115932121: NF-kappa-B essential modulator-like [K07210]
  ARHGEF12 (101150763): rho guanine nucleotide exchange factor 12 isoform X1 [K07532]
  GNB3 (101134530): guanine nucleotide-binding protein G(I)/G(S)/G(T) subunit beta-3 [K07825]
  GNG2 (109025414): guanine nucleotide-binding protein G(I)/G(S)/G(O) subunit gamma-2 isoform X1 [K07826]
  KRAS (101144039): GTPase KRas isoform X1 [K07827]
  NRAS (101146562): GTPase NRas [K07828]
  RAC2 (101141534): ras-related C3 botulinum toxin substrate 2 isoform X1 [K07860]
  RAC3 (129533953): ras-related C3 botulinum toxin substrate 3 isoform X1 [K07861]
  ADCY1 (101125943): adenylate cyclase type 1 [K08041; EC 4.6.1.1]
  ADCY2 (101141389): adenylate cyclase type 2 [K08042; EC 4.6.1.1]
  ADCY3 (101144031): adenylate cyclase type 3 isoform X4 [K08043; EC 4.6.1.1]
  ADCY4 (101125890): adenylate cyclase type 4 isoform X1 [K08044; EC 4.6.1.1]
  ADCY5 (101150181): adenylate cyclase type 5 isoform X2 [K08045; EC 4.6.1.1]
  ADCY6 (101139873): adenylate cyclase type 6 [K08046; EC 4.6.1.1]
  ADCY7 (101126268): adenylate cyclase type 7 isoform X1 [K08047; EC 4.6.1.1]
  ADCY8 (101142672): adenylate cyclase type 8 isoform X1 [K08048; EC 4.6.1.1]
  ADCY9 (101145410): adenylate cyclase type 9 [K08049; EC 4.6.1.1]
  B2M (101132159): beta-2-microglobulin isoform X2 [K08055]
  101124269: LOW QUALITY PROTEIN: protein disulfide-isomerase A3-like [K08056; EC 5.3.4.1]
  PDIA3 (101129137): protein disulfide-isomerase A3 [K08056; EC 5.3.4.1]
  CALR (101149397): calreticulin [K08057]
  TAPBP (101149497): tapasin isoform X3 [K08058]
  101126237: LOW QUALITY PROTEIN: cytochrome c 2-like [K08738]
  101129170: cytochrome c-like [K08738]
  CYCS (101135431): cytochrome c [K08738]
  101146129: cytochrome c [K08738]
  101152462: cytochrome c-like [K08738]
  109023149: cytochrome c [K08738]
  109025909: cytochrome c [K08738]
  109027916: cytochrome c-like [K08738]
  115932158: cytochrome c-like [K08738]
  115933428: cytochrome c [K08738]
  129524120: cytochrome c [K08738]
  129526136: cytochrome c [K08738]
  129526436: cytochrome c [K08738]
  129527250: cytochrome c [K08738]
  CREB5 (101153965): cyclic AMP-responsive element-binding protein 5 isoform X1 [K09047]
  CREB3L2 (101128609): cyclic AMP-responsive element-binding protein 3-like protein 2 isoform X1 [K09048]
  CREB3 (101144135): cyclic AMP-responsive element-binding protein 3 [K09048]
  CREB3L1 (101144628): cyclic AMP-responsive element-binding protein 3-like protein 1 [K09048]
  CREB3L4 (101152081): cyclic AMP-responsive element-binding protein 3-like protein 4 isoform X1 [K09048]
  CREB3L3 (129528837): cyclic AMP-responsive element-binding protein 3-like protein 3 isoform X1 [K09048]
  ATF6B (101146740): cyclic AMP-dependent transcription factor ATF-6 beta isoform X2 [K09049]
  E2F2 (129533700): transcription factor E2F2 isoform X1 [K09389]
  TRAF5 (101130440): TNF receptor-associated factor 5 [K09849]
  CXCL8 (101130732): interleukin-8 [K10030]
  CXCL12 (101124266): stromal cell-derived factor 1 isoform X2 [K10031]
  JAK1 (101133331): tyrosine-protein kinase JAK1 [K11217; EC 2.7.10.2]
  PTGS2 (101146681): prostaglandin G/H synthase 2 [K11987; EC 1.14.99.1]
  ARHGEF1 (101131951): rho guanine nucleotide exchange factor 1 isoform X1 [K12330]
  ARHGEF11 (101128400): rho guanine nucleotide exchange factor 11 isoform X10 [K12331]
  CCL5 (101125807): C-C motif chemokine 5 isoform X1 [K12499]
  STING1 (101133875): stimulator of interferon genes protein isoform X1 [K12654]
  101123729: C-C motif chemokine 4 [K12964]
  101140367: uncharacterized protein LOC101140367 isoform X1 [K12964]
  129533812: C-C motif chemokine 4 [K12964]
  BAK1 (101154455): bcl-2 homologous antagonist/killer isoform X2 [K14021]
  CCL2 (101134802): C-C motif chemokine 2 [K14624]
  AKAP13 (101127958): A-kinase anchor protein 13 isoform X3 [K16529]
  NFATC2 (101131247): nuclear factor of activated T-cells, cytoplasmic 2 isoform X1 [K17332]
  NFATC3 (101142854): nuclear factor of activated T-cells, cytoplasmic 3 isoform X1 [K17333]
  NFATC4 (101128787): nuclear factor of activated T-cells, cytoplasmic 4 isoform X1 [K17334]
  ROCK2 (101134988): rho-associated protein kinase 2 [K17388; EC 2.7.11.39]
  E2F1 (101137595): transcription factor E2F1 [K17454]
  CGAS (101146170): cyclic GMP-AMP synthase isoform X1 [K17834; EC 2.7.7.86]
  PRKCB (101150691): protein kinase [K19662; EC 2.7.11.13]
  PRKCG (101139074): protein kinase [K19663; EC 2.7.11.13]
  TAPBPL (101143427): tapasin-related protein [K28445]
